A KEGG organism pathway
Organism: Pseudolysobacter antarcticus (Prokaryotes > Bacteria > other Gammaproteobacteria > Pseudolysobacter)
The steps and any description are KEGG's general ones. This genome's genes are matched to them by orthology.
Only part of this genome's gene assignments is listed here.

Reaction sequence 1:
1) Phosphoenolpyruvate + D-Erythrose 4-phosphate => 2-Dehydro-3-deoxy-D-arabino-heptonate 7-phosphate. Phosphoenolpyruvate + D-Erythrose 4-phosphate + H2O <=> 2-Dehydro-3-deoxy-D-arabino-heptonate 7-phosphate + Orthophosphate (R01826, EC 2.5.1.54). Catalysed by 3-deoxy-7-phosphoheptulonate synthase: ELE36_14915.
2) 2-Dehydro-3-deoxy-D-arabino-heptonate 7-phosphate => 3-Dehydroquinate. 2-Dehydro-3-deoxy-D-arabino-heptonate 7-phosphate <=> 3-Dehydroquinate + Orthophosphate (R03083, EC 4.2.3.4). Catalysed by 3-dehydroquinate synthase: ELE36_16190.
3) 3-Dehydroquinate <=> 3-Dehydroshikimate. 3-Dehydroquinate <=> 3-Dehydroshikimate + H2O (R03084, EC 4.2.1.10). Catalysed by 3-dehydroquinate dehydratase II: aroQ (ELE36_17885).
4) 3-Dehydroshikimate <=> Shikimate. Shikimate + NADP+ <=> 3-Dehydroshikimate + NADPH + H+ (R02413, EC 1.1.1.25). Catalysed by shikimate dehydrogenase: ELE36_19350.
5) Shikimate => Shikimate 3-phosphate. ATP + Shikimate <=> ADP + Shikimate 3-phosphate (R02412, EC 2.7.1.71). Catalysed by shikimate kinase: ELE36_16185.
6) Shikimate 3-phosphate <=> 5-O-(1-Carboxyvinyl)-3-phosphoshikimate. Phosphoenolpyruvate + Shikimate 3-phosphate <=> Orthophosphate + 5-O-(1-Carboxyvinyl)-3-phosphoshikimate (R03460, EC 2.5.1.19). Catalysed by 3-phosphoshikimate 1-carboxyvinyltransferase: aroA (ELE36_08210).
7) 5-O-(1-Carboxyvinyl)-3-phosphoshikimate => Chorismate. 5-O-(1-Carboxyvinyl)-3-phosphoshikimate <=> Chorismate + Orthophosphate (R01714, EC 4.2.3.5). Catalysed by chorismate synthase: ELE36_14045.

Reaction sequence 2:
1) Chorismate => Anthranilate. Chorismate + Ammonia <=> Anthranilate + Pyruvate + H2O (R00985, EC 4.1.3.27). Catalysed by anthranilate synthase component I: ELE36_17685; anthranilate synthase component II: ELE36_02455. Alternatively: Chorismate + L-Glutamine <=> Anthranilate + Pyruvate + L-Glutamate (R00986, EC 4.1.3.27). Catalysed by anthranilate synthase component I: ELE36_17685; anthranilate synthase component II: ELE36_02455.
2) Anthranilate <=> N-(5-Phospho-D-ribosyl)anthranilate. N-(5-Phospho-D-ribosyl)anthranilate + Diphosphate <=> Anthranilate + 5-Phospho-alpha-D-ribose 1-diphosphate (R01073, EC 2.4.2.18). Catalysed by anthranilate phosphoribosyltransferase: trpD (ELE36_02460).
3) N-(5-Phospho-D-ribosyl)anthranilate <=> 1-(2-Carboxyphenylamino)-1-deoxy-D-ribulose 5-phosphate (R03509, EC 5.3.1.24). Catalysed by phosphoribosylanthranilate isomerase: ELE36_14025.
4) 1-(2-Carboxyphenylamino)-1-deoxy-D-ribulose 5-phosphate <=> Indoleglycerol phosphate. 1-(2-Carboxyphenylamino)-1-deoxy-D-ribulose 5-phosphate <=> Indoleglycerol phosphate + CO2 + H2O (R03508, EC 4.1.1.48). Catalysed by indole-3-glycerol phosphate synthase: trpC (ELE36_02465).
5) Indoleglycerol phosphate <=> L-Tryptophan. L-Serine + Indoleglycerol phosphate <=> L-Tryptophan + D-Glyceraldehyde 3-phosphate + H2O (R02722, EC 4.2.1.20). Catalysed by tryptophan synthase alpha chain: ELE36_14010; tryptophan synthase beta chain: trpB (ELE36_14020).

Further reactions:
* Chorismate <=> Prephenate (R01715, EC 5.4.99.5). Catalysed by chorismate mutase / prephenate dehydratase: pheA (ELE36_08200).
* Prephenate => Phenylpyruvate. Prephenate <=> Phenylpyruvate + H2O + CO2 (R01373, EC 4.2.1.51). Catalysed by chorismate mutase / prephenate dehydratase: pheA.
* Phenylpyruvate <=> L-Phenylalanine. L-Phenylalanine + 2-Oxoglutarate <=> Phenylpyruvate + L-Glutamate (R00694, EC 2.6.1.1, 2.6.1.9). Catalysed by aspartate aminotransferase: ELE36_14815; histidinol-phosphate aminotransferase: ELE36_07310, ELE36_08205.
* 3-(4-Hydroxyphenyl)pyruvate <=> L-Tyrosine. L-Tyrosine + 2-Oxoglutarate <=> 3-(4-Hydroxyphenyl)pyruvate + L-Glutamate (R00734, EC 2.6.1.1, 2.6.1.9). Catalysed by aspartate aminotransferase: ELE36_14815; histidinol-phosphate aminotransferase: ELE36_07310, ELE36_08205.
* L-Arogenate => L-Phenylalanine. L-Arogenate <=> L-Phenylalanine + H2O + CO2 (R00691, EC 4.2.1.51). Catalysed by chorismate mutase / prephenate dehydratase: pheA.
* Chorismate => 3-Hydroxybenzoate. Chorismate <=> 3-Hydroxybenzoate + Pyruvate (R10597, EC 4.1.3.45). Catalysed by chorismate lyase / 3-hydroxybenzoate synthase: ELE36_19945.
* Indoleglycerol phosphate <=> Indole. Indoleglycerol phosphate <=> Indole + D-Glyceraldehyde 3-phosphate (R02340, EC 4.2.1.20). Catalysed by tryptophan synthase alpha chain: ELE36_14010; tryptophan synthase beta chain: trpB.
* Indole => L-Tryptophan. L-Serine + Indole <=> L-Tryptophan + H2O (R00674, EC 4.2.1.20). Catalysed by tryptophan synthase alpha chain: ELE36_14010; tryptophan synthase beta chain: trpB.
* L-Phenylalanine => L-Tyrosine. Tetrahydrobiopterin + L-Phenylalanine + Oxygen <=> Dihydrobiopterin + L-Tyrosine + H2O (R01795, EC 1.14.16.1). Catalysed by phenylalanine-4-hydroxylase: ELE36_00245.

Name of this pathway: Phenylalanine, tyrosine and tryptophan biosynthesis - Pseudolysobacter antarcticus
KEGG pathway xbc00400
Class: Metabolism > Amino acid metabolism

Modules complete in this genome:
* Shikimate pathway, phosphoenolpyruvate + erythrose-4P => chorismate (M00022)
* Tryptophan biosynthesis, chorismate => tryptophan (M00023)
